One subsystem of sjapgem S.japonica carotenoid curated, a genome-scale metabolic model of Saccharina japonica: 3 reactions and 39 genes.

1. Dihydroneopterin monophosphate dephosphorylase
   7,8-dihydroneopterin 3'-phosphate + H2O -> 7,8-dihydroneopterin + phosphate  (cytosol)
   Genes: (SJ01138) or (SJ14230) or (SJ05312) or (SJ19262) or (SJ00518) or (SJ07746) or (SJ11196) or (SJ19165) or (SJ12840) or (SJ11360) or (SJ18865) or (SJ08914) or (SJ16814) or (SJ07135) or (SJ07160) or (SJ00677) or (SJ13683) or (SJ10231) or (SJ03964) or (SJ17644) or (SJ02065) or (SJ17411) or (SJ00693) or (SJ11489) or (SJ00643) or (SJ21054) or (SJ11676) or (SJ14893) or (SJ20460) or (SJ13033) or (SJ09753) or (SJ11916) or (SJ08036) or (SJ12411) or (SJ04397) or (SJ19166) or (SJ20608) or (SJ21485)

2. dihydroneopterin aldolase
   7,8-dihydroneopterin -> 6-(hydroxymethyl)-7,8-dihydropterin + glycolaldehyde  (cytosol)
   Genes: SJ22398

3. 6-hydroxymethyl-7,8-dihydropterin pyrophosphokinase
   ATP + 6-(hydroxymethyl)-7,8-dihydropterin -> H+ + (7,8-dihydropterin-6-yl)methyl diphosphate + AMP  (cytosol)
   Genes: SJ22398

Genes: SJ01138, SJ14230, SJ05312, SJ19262, SJ00518, SJ07746, SJ11196, SJ19165, SJ12840, SJ11360, SJ18865, SJ08914, SJ16814, SJ07135, SJ07160, SJ00677, SJ13683, SJ10231, SJ03964, SJ17644, SJ02065, SJ17411, SJ00693, SJ11489, SJ00643, SJ21054, SJ11676, SJ14893, SJ20460, SJ13033, SJ09753, SJ11916, SJ08036, SJ12411, SJ04397, SJ19166, SJ20608, SJ21485, SJ22398

Subsystem: 6-hydroxymethyl-dihydropterin diphosphate biosynthesis II (Methanocaldococcus)